Pathway: Valine, leucine and isoleucine degradation - Streptococcus milleri
KEGG pathway smie00280
Organism: Streptococcus milleri (Prokaryotes > Bacteria > Bacilli > Streptococcus)
Genes are placed on KEGG's reference pathway by orthology. The organism may not use every step.
Class: Metabolism > Amino acid metabolism

Reactions
- L-Leucine <=> 4-Methyl-2-oxopentanoate. L-Leucine + 2-Oxoglutarate <=> 4-Methyl-2-oxopentanoate + L-Glutamate (R01090, EC 2.6.1.42). Catalysed by branched-chain amino acid aminotransferase: ilvE (NCTC11169_00923).
- Enzyme N6-(dihydrolipoyl)lysine => Enzyme N6-(lipoyl)lysine. Enzyme N6-(dihydrolipoyl)lysine + NAD+ <=> Enzyme N6-(lipoyl)lysine + NADH + H+ (R07618, EC 1.8.1.4). Catalysed by dihydrolipoyl dehydrogenase: acoL (NCTC11169_00889).
- Acetyl-CoA <=> Acetoacetyl-CoA. 2 Acetyl-CoA <=> CoA + Acetoacetyl-CoA (R00238, EC 2.3.1.9). Catalysed by acetyl-CoA C-acetyltransferase: thlA (NCTC11169_00910).
- Acetyl-CoA + Acetoacetyl-CoA => (S)-3-Hydroxy-3-methylglutaryl-CoA. (S)-3-Hydroxy-3-methylglutaryl-CoA + CoA <=> Acetyl-CoA + H2O + Acetoacetyl-CoA (R01978, EC 2.3.3.10). Catalysed by hydroxymethylglutaryl-CoA synthase: mvaS (NCTC11169_00166).
- L-Valine <=> 3-Methyl-2-oxobutanoic acid. L-Valine + 2-Oxoglutarate <=> 3-Methyl-2-oxobutanoic acid + L-Glutamate (R01214, EC 2.6.1.42). Catalysed by branched-chain amino acid aminotransferase: ilvE.
- L-Isoleucine <=> (S)-3-Methyl-2-oxopentanoic acid. L-Isoleucine + 2-Oxoglutarate <=> (S)-3-Methyl-2-oxopentanoic acid + L-Glutamate (R02199, EC 2.6.1.42). Catalysed by branched-chain amino acid aminotransferase: ilvE.
